Organism: Brevibacillus brevis NBRC 100599. Proteins placed by automatic annotation (unreviewed entries).

Sub-pathway: prephenate from chorismate
Step 1 of 1: chorismate mutase (EC 5.4.99.5). Genes: aroH (BBR47_24720, C0ZCE0)
  chorismate = prephenate [RHEA:13897]

Pathway: prephenate biosynthesis (metabolic intermediate biosynthesis) in Brevibacillus brevis NBRC 100599.
